Organism: Actinoalloteichus hoggarensis. Proteins placed by automatic annotation (unreviewed entries).

Sub-pathway: 2,5-dioxopentanoate from D-glucarate
Step 2 of 2: 5-dehydro-4-deoxyglucarate dehydratase (EC 4.2.1.41). Genes: AHOG_20560 (A0A221W871)
  5-dehydro-4-deoxy-D-glucarate + H(+) = 2,5-dioxopentanoate + CO2 + H2O [RHEA:24608]

Pathway: D-glucarate degradation (carbohydrate acid metabolism) in Actinoalloteichus hoggarensis.
